Organism: Lusitaniella coriacea LEGE 07157. Proteins placed by automatic annotation (unreviewed entries).

Member: o-succinylbenzoate synthase (EC 4.2.1.113). Genes: menC (IQ249_03890, A0A8J7AYN7)
  (1R,6R)-6-hydroxy-2-succinyl-cyclohexa-2,4-diene-1-carboxylate = 2-succinylbenzoate + H2O [RHEA:10196]
Member: 2-succinyl-5-enolpyruvyl-6-hydroxy-3-cyclohexene-1-carboxylic-acid synthase (EC 2.2.1.9). Genes: menD (IQ249_19640, A0A8J7E097)
  isochorismate + 2-oxoglutarate + H(+) = 5-enolpyruvoyl-6-hydroxy-2-succinyl-cyclohex-3-ene-1-carboxylate + CO2 [RHEA:25593]
Member: 2-succinyl-6-hydroxy-2,4-cyclohexadiene-1-carboxylate synthase (EC 4.2.99.20). Genes: menH (IQ249_20900, A0A8J7J5Z3)
  5-enolpyruvoyl-6-hydroxy-2-succinyl-cyclohex-3-ene-1-carboxylate = (1R,6R)-6-hydroxy-2-succinyl-cyclohexa-2,4-diene-1-carboxylate + pyruvate [RHEA:25597]
Member: 1,4-dihydroxy-2-naphthoyl-CoA synthase (EC 4.1.3.36). Genes: menB (IQ249_09160, A0A8J7DVW8)
  2-succinylbenzoyl-CoA + H(+) = 1,4-dihydroxy-2-naphthoyl-CoA + H2O [RHEA:26562]
Member: demethylphylloquinol methyltransferase (EC 2.1.1.329). Genes: ubiE (IQ249_03745, A0A8J7B779)
  demethylphylloquinol + S-adenosyl-L-methionine = phylloquinol + S-adenosyl-L-homocysteine + H(+) [RHEA:40551]
Member: 2-carboxy-1,4-naphthoquinone phytyltransferase (EC 2.5.1.130). Genes: menA (IQ249_03895, A0A8J7B0N1)
  2-carboxy-1,4-naphthoquinone + phytyl diphosphate + H(+) = demethylphylloquinone + CO2 + diphosphate [RHEA:47740]

Pathway: phylloquinone biosynthesis (cofactor biosynthesis) in Lusitaniella coriacea LEGE 07157.
